# Multi-process regulation

Organism: Spirodela polyrhiza
Source: MapMan bin assignment (PLAZA 5.0)

Multi-process regulation > circadian clock system (25):
Spipo0G0012200 Spipo4G0057000 Spipo16G0014400 Spipo2G0069300 Spipo3G0022800 Spipo1G0061900 Spipo2G0024500 Spipo22G0033900 Spipo4G0107400 Spipo3G0096300 Spipo1G0078300 Spipo22G0004400 Spipo13G0027300 Spipo21G0028200 Spipo17G0023300 Spipo14G0012700 Spipo1G0044100 Spipo29G0025300 Spipo16G0019900 Spipo7G0048200 Spipo5G0048300 Spipo24G0015000 Spipo16G0032100 Spipo9G0000600 Spipo6G0067500

Multi-process regulation > TOR (Target Of Rapamycin) signalling (9):
Spipo14G0007500, Spipo1G0046500, Spipo20G0007300, Spipo23G0017500, Spipo29G0012200, Spipo3G0000500, Spipo4G0035500, Spipo4G0078200, Spipo5G0078200

Multi-process regulation > UPR (Unfolded Protein Response) signalling (21):
Spipo0G0022100, Spipo0G0022200, Spipo0G0022300, Spipo0G0022400, Spipo0G0023500, Spipo0G0185300, Spipo12G0039800, Spipo15G0002400, Spipo15G0002500, Spipo16G0025600, Spipo17G0021400, Spipo1G0054400, Spipo1G0102800, Spipo25G0004600, Spipo26G0004900, Spipo29G0004400, Spipo2G0098200, Spipo6G0010600, Spipo6G0010800, Spipo6G0010900, Spipo8G0046900

Multi-process regulation > RAM (Regulation of Ace2 and Morphogenesis) signalling (10):
Spipo4G0000700, Spipo2G0083800, Spipo0G0014700, Spipo9G0014300, Spipo1G0049800, Spipo27G0016800, Spipo21G0022600, Spipo32G0003900, Spipo0G0043600, Spipo1G0005300

Multi-process regulation > ppGpp (hyperphosphorylated guanylate) signalling (3):
- Spipo0G0068200
- Spipo15G0048300
- Spipo6G0031500

Multi-process regulation > Programmed Cell Death (PCD) system (24):
- Spipo20G0024300
- Spipo5G0015100
- Spipo21G0028700
- Spipo2G0043200
- Spipo14G0025600
- Spipo17G0007800
- Spipo19G0036800
- Spipo0G0095800
- Spipo30G0002000
- Spipo5G0038000
- Spipo22G0026500
- Spipo13G0022600
- Spipo1G0086800
- Spipo17G0001300
- Spipo0G0073300
- Spipo4G0007800
- Spipo22G0010000
- Spipo0G0074500
- Spipo5G0050900
- Spipo13G0045700
- Spipo0G0177800
- Spipo1G0099900
- Spipo7G0026300
- Spipo18G0027300

Multi-process regulation > SnRK1-kinase regulatory system (26):
Spipo0G0048900, Spipo0G0055100, Spipo0G0068500, Spipo0G0094000, Spipo0G0104500, Spipo14G0008800, Spipo15G0009200, Spipo17G0006400, Spipo17G0019400, Spipo17G0040500, Spipo1G0025900, Spipo1G0092900, Spipo21G0014200, Spipo24G0024700, Spipo2G0014300, Spipo30G0002200, Spipo3G0039700, Spipo3G0100900, Spipo4G0052200, Spipo5G0000700, Spipo5G0056100, Spipo5G0056200, Spipo5G0056300, Spipo5G0056400, Spipo6G0000500,
Spipo9G0019600

Multi-process regulation > Rop-GTPase regulatory system (40):
Spipo22G0032900, Spipo1G0059500, Spipo0G0107400, Spipo7G0036200, Spipo3G0095600, Spipo8G0042000, Spipo3G0060600, Spipo16G0054100, Spipo22G0008600, Spipo4G0045200, Spipo3G0031000, Spipo0G0138100, Spipo28G0019300, Spipo10G0010100, Spipo6G0038100, Spipo18G0014100, Spipo26G0003200, Spipo26G0004000, Spipo8G0006100, Spipo0G0005100, Spipo5G0040700, Spipo0G0013900, Spipo3G0043400, Spipo17G0049200, Spipo1G0073100,
Spipo1G0067700, Spipo12G0014700, Spipo8G0054100, Spipo2G0094900, Spipo7G0003500, Spipo23G0032100, Spipo8G0017000, Spipo19G0010100, Spipo5G0017400, Spipo9G0068700, Spipo16G0019000, Spipo17G0029000, Spipo14G0031200, Spipo3G0013300, Spipo5G0024500

Multi-process regulation > phosphatidylinositol and inositol phosphate system (53):
Spipo0G0010900, Spipo0G0034000, Spipo0G0034600, Spipo0G0039600, Spipo0G0170700, Spipo10G0038500, Spipo11G0010100, Spipo13G0013100, Spipo14G0005800, Spipo14G0027200, Spipo15G0023300, Spipo15G0025200, Spipo15G0031800, Spipo15G0038700, Spipo15G0038900, Spipo15G0039000, Spipo16G0041800, Spipo17G0006800, Spipo19G0007800, Spipo19G0014700, Spipo19G0030800, Spipo1G0056600, Spipo20G0006500, Spipo20G0008300, Spipo20G0015300,
Spipo20G0028300, Spipo23G0035400, Spipo25G0009900, Spipo25G0018100, Spipo26G0028000, Spipo2G0021400, Spipo2G0031500, Spipo2G0059600, Spipo2G0074300, Spipo2G0093300, Spipo2G0107600, Spipo30G0005100, Spipo3G0058700, Spipo3G0062200, Spipo3G0091200, Spipo4G0005500, Spipo4G0007200, Spipo4G0013100, Spipo6G0046900, Spipo6G0066100, Spipo7G0040300, Spipo7G0041300, Spipo7G0049200, Spipo7G0053500, Spipo7G0055700,
Spipo9G0004100, Spipo9G0022900, Spipo9G0043700

Multi-process regulation > pyrophosphate homeostasis (7):
Spipo16G0053800, Spipo29G0022000, Spipo29G0022300, Spipo2G0106400, Spipo31G0011200, Spipo3G0025000, Spipo6G0070300

Multi-process regulation > calcium-dependent signalling (74):
- Spipo0G0003900
- Spipo0G0024000
- Spipo0G0095900
- Spipo10G0033800
- Spipo11G0040700
- Spipo11G0043800
- Spipo11G0047700
- Spipo12G0029900
- Spipo12G0030000
- Spipo12G0030100
- Spipo12G0030200
- Spipo12G0030300
- Spipo12G0044900
- Spipo14G0020000
- Spipo14G0036700
- Spipo15G0019200
- Spipo15G0035700
- Spipo15G0043700
- Spipo16G0004900
- Spipo16G0005000
- Spipo16G0021400
- Spipo16G0024400
- Spipo17G0030600
- Spipo1G0053300
- Spipo1G0063900
- Spipo1G0107900
- Spipo1G0117800
- Spipo21G0025000
- Spipo22G0005600
- Spipo22G0018200
- Spipo22G0023000
- Spipo22G0027200
- Spipo23G0035000
- Spipo23G0037700
- Spipo24G0014500
- Spipo24G0023200
- Spipo25G0014100
- Spipo27G0008700
- Spipo27G0021300
- Spipo29G0006500
- Spipo29G0006800
- Spipo29G0011200
- Spipo29G0014300
- Spipo2G0002300
- Spipo2G0046500
- Spipo2G0059300
- Spipo2G0070200
- Spipo2G0108800
- Spipo31G0011700
- Spipo32G0011500
- Spipo3G0009400
- Spipo3G0021400
- Spipo3G0053400
- Spipo3G0076000
- Spipo3G0094700
- Spipo3G0097600
- Spipo4G0071000
- Spipo5G0006700
- Spipo5G0011300
- Spipo5G0011400
- Spipo5G0019000
- Spipo5G0038900
- Spipo5G0052600
- Spipo6G0005800
- Spipo6G0027300
- Spipo6G0033600
- Spipo6G0054100
- Spipo6G0059800
- Spipo7G0042800
- Spipo7G0045400
- Spipo8G0050400
- Spipo8G0053400
- Spipo9G0001600
- Spipo9G0002600

Multi-process regulation > PEB protein-dependent signalling (10):
Spipo0G0156000 Spipo14G0029400 Spipo14G0029500 Spipo18G0012000 Spipo19G0001600 Spipo19G0001700 Spipo19G0021000 Spipo7G0003100 Spipo8G0058900 Spipo9G0034500

Multi-process regulation > G-protein-dependent signalling (9):
Spipo0G0016900, Spipo0G0029700, Spipo20G0013600, Spipo24G0023000, Spipo27G0018800, Spipo2G0103700, Spipo2G0116900, Spipo4G0034900, Spipo9G0022100

Identifier: 27
Child terms with annotated genes: Multi-process regulation > circadian clock system (25); Multi-process regulation > TOR (Target Of Rapamycin) signalling (9); Multi-process regulation > UPR (Unfolded Protein Response) signalling (21); Multi-process regulation > RAM (Regulation of Ace2 and Morphogenesis) signalling (10); Multi-process regulation > ppGpp (hyperphosphorylated guanylate) signalling (3); Multi-process regulation > Programmed Cell Death (PCD) system (24); Multi-process regulation > SnRK1-kinase regulatory system (26); Multi-process regulation > Rop-GTPase regulatory system (40); Multi-process regulation > phosphatidylinositol and inositol phosphate system (53); Multi-process regulation > pyrophosphate homeostasis (7); Multi-process regulation > calcium-dependent signalling (74); Multi-process regulation > PEB protein-dependent signalling (10); Multi-process regulation > G-protein-dependent signalling (9)
